Glyoxylate and dicarboxylate metabolism - Pseudoxanthomonas koreensis
KEGG pathway pkq00630
Organism: Pseudoxanthomonas koreensis (Prokaryotes > Bacteria > other Gammaproteobacteria > Pseudoxanthomonas)
Projected from a reference pathway through KEGG orthologs, so not all of it need apply to this organism.
Only part of this genome's gene assignments is listed here.
Class: Metabolism > Carbohydrate metabolism

Reactions:
- Glycine => L-Serine. 5,10-Methylenetetrahydrofolate + Glycine + H2O <=> Tetrahydrofolate + L-Serine (R00945, EC 2.1.2.1). Catalysed by glycine hydroxymethyltransferase: glyA (ACEJ41_01925).
- D-Glycerate => 3-Phospho-D-glycerate. ATP + D-Glycerate <=> ADP + 3-Phospho-D-glycerate (R01514, EC 2.7.1.31). Catalysed by D-glycerate 3-kinase: ACEJ41_02655.
- Glycine => Ammonia. Glycine + Tetrahydrofolate + NAD+ <=> 5,10-Methylenetetrahydrofolate + Ammonia + CO2 + NADH + H+ (R01221, EC 1.4.1.27). Catalysed by glycine cleavage system P protein (glycine dehydrogenase): gcvP (ACEJ41_09185); dihydrolipoyl dehydrogenase: lpdA (ACEJ41_07455), lpdA (ACEJ41_11120); glycine cleavage system T protein (aminomethyltransferase): gcvT (ACEJ41_10300); glycine cleavage system H protein: gcvH (ACEJ41_10295).
- Acetyl-CoA + Oxaloacetate <=> Citrate. Citrate + CoA <=> Acetyl-CoA + H2O + Oxaloacetate (R00351, EC 2.3.3.5). Catalysed by 2-methylcitrate synthase: prpC (ACEJ41_03440).
- Citrate <=> cis-Aconitate. Citrate <=> cis-Aconitate + H2O (R01325, EC 4.2.1.3). Catalysed by aconitate hydratase 2 / 2-methylisocitrate dehydratase: acnB (ACEJ41_07395); aconitate hydratase A / 2-methylisocitrate dehydratase: acnA (ACEJ41_07410).
- cis-Aconitate <=> Isocitrate. Isocitrate <=> cis-Aconitate + H2O (R01900, EC 4.2.1.3). Catalysed by aconitate hydratase 2 / 2-methylisocitrate dehydratase: acnB; aconitate hydratase A / 2-methylisocitrate dehydratase: acnA.
- Acetate => Acetyl-CoA. ATP + Acetate + CoA <=> AMP + Diphosphate + Acetyl-CoA (R00235, EC 6.2.1.1). Catalysed by acetyl-CoA synthetase: acs (ACEJ41_11955).
- 4-Hydroxy-2-oxoglutarate <=> Pyruvate + Glyoxylate (R00470, EC 4.1.3.42). Catalysed by 2-dehydro-3-deoxyphosphogluconate aldolase / (4S)-4-hydroxy-2-oxoglutarate aldolase: eda (ACEJ41_08015).
- N-Formylderivatives => Formate. 10-Formyltetrahydrofolate + H2O <=> Formate + Tetrahydrofolate (R00944, EC 3.5.1.10). Catalysed by formyltetrahydrofolate deformylase: purU (ACEJ41_00075).

Modules complete in this genome:
- Glycine cleavage system (M00621)
